1-deoxy-D-xylulose 5-phosphate biosynthesis in Leptospira perdikensis

Class: Metabolic intermediate biosynthesis. Proteins placed by automatic annotation (unreviewed entries).

Sub-pathway: 1-deoxy-D-xylulose 5-phosphate from D-glyceraldehyde 3-phosphate and pyruvate
Step 1 of 1: 1-deoxy-D-xylulose-5-phosphate synthase (EC 2.2.1.7). Genes: dxs (EHQ49_10435, A0A4V6QLX3)
  D-glyceraldehyde 3-phosphate + pyruvate + H(+) = 1-deoxy-D-xylulose 5-phosphate + CO2 [RHEA:12605]
